Thiamine diphosphate biosynthesis in Pelagerythrobacter marensis

Class: Cofactor biosynthesis. Proteins placed by automatic annotation (unreviewed entries).

Sub-pathway: thiamine phosphate from 4-amino-2-methyl-5-diphosphomethylpyrimidine and 4-methyl-5-(2-phosphoethyl)-thiazole
Step 1 of 1: thiamine phosphate synthase (EC 2.5.1.3). Genes: thiE (AM2010_1046, A0A0G3X927)
  4-methyl-5-(2-phosphooxyethyl)-thiazole + 4-amino-2-methyl-5-(diphosphooxymethyl)pyrimidine + H(+) = thiamine phosphate + diphosphate [RHEA:22328]
  2-(2-carboxy-4-methylthiazol-5-yl)ethyl phosphate + 4-amino-2-methyl-5-(diphosphooxymethyl)pyrimidine + 2 H(+) = thiamine phosphate + CO2 + diphosphate [RHEA:47848]
  2-[(2R,5Z)-2-carboxy-4-methylthiazol-5(2H)-ylidene]ethyl phosphate + 4-amino-2-methyl-5-(diphosphooxymethyl)pyrimidine + 2 H(+) = thiamine phosphate + CO2 + diphosphate [RHEA:47844]

Sub-pathway: thiamine diphosphate from thiamine phosphate
Step 1 of 1: thiamine-phosphate kinase (EC 2.7.4.16). Genes: thiL (AM2010_1114, A0A0G3X9A6)
  thiamine phosphate + ATP = thiamine diphosphate + ADP [RHEA:15913]

Not placed at a step:
Member: phosphomethylpyrimidine synthase (EC 4.1.99.17). Genes: thiC (AM2010_165, A0A0G3X6M2)
  5-amino-1-(5-phospho-beta-D-ribosyl)imidazole + S-adenosyl-L-methionine = 4-amino-2-methyl-5-(phosphooxymethyl)pyrimidine + CO + 5'-deoxyadenosine + formate + L-methionine + 3 H(+) [RHEA:24840]
Member: thiazole synthase (EC 2.8.1.10). Genes: thiG (AM2010_2364, A0A0G3XA32)
  [ThiS sulfur-carrier protein]-C-terminal-Gly-aminoethanethioate + 2-iminoacetate + 1-deoxy-D-xylulose 5-phosphate = [ThiS sulfur-carrier protein]-C-terminal Gly-Gly + 2-[(2R,5Z)-2-carboxy-4-methylthiazol-5(2H)-ylidene]ethyl phosphate + 2 H2O + H(+) [RHEA:26297]
